Exchange with the medium in the metabolic network bigg_iCHOv1 of Cricetulus griseus (Chinese hamster) (Cricetulus barabensis griseus) (part 1 of 3)

- H+ exchange (EX_h_e): H(+) [extracellular region] <=> H(+) [model boundary]
- D-galactosyl-N-acylsphingosine exchange (EX_galside_cho_e): D-galactosyl-N-acylsphingosine [extracellular region] => D-galactosyl-N-acylsphingosine [model boundary]
- Globoside (cho) exchange (EX_gbside_cho_e): Globoside [extracellular region] => Globoside [model boundary]
- Glycocholate exchange (EX_gchola_e): glycocholate [extracellular region] => glycocholate [model boundary]
- GD1beta (cho) exchange (EX_gd1b2_cho_e): GD1beta [extracellular region] => GD1beta [model boundary]
- GD1c (cho) exchange (EX_gd1c_cho_e): GD1c [extracellular region] => GD1c [model boundary]
- L-Glutamine exchange (EX_gln__L_e): L-glutamine [extracellular region] <=> L-glutamine [model boundary]
- Glycine betaine exchange (EX_glyb_e): glycine betaine [extracellular region] => glycine betaine [model boundary]
- (S)-Glycerate exchange (EX_glyc__S_e): L-glyceric acid [extracellular region] => L-glyceric acid [model boundary]
- Glycerol exchange (EX_glyc_e): glycerol [extracellular region] => glycerol [model boundary]
- Exchange reaction for glycylglycine (EX_glygly_e): glycylglycine [extracellular region] => glycylglycine [model boundary]
- Glycine exchange (EX_gly_e): glycine [extracellular region] => glycine [model boundary]
- GP1c alpha (cho) exchange (EX_gp1calpha_cho_e): a ganglioside GP1calpha (d18:1(4E)) [extracellular region] => a ganglioside GP1calpha (d18:1(4E)) [model boundary]
- GP1c (cho) exchange (EX_gp1c_cho_e): GP1c [extracellular region] => GP1c [model boundary]
- GQ1balpha (cho) exchange (EX_gq1balpha_cho_e): a ganglioside GQ1balpha (d18:1(4E)) [extracellular region] => a ganglioside GQ1balpha (d18:1(4E)) [model boundary]
- GQ1b (cho) exchange (EX_gq1b_cho_e): GQ1b [extracellular region] => GQ1b [model boundary]
- GT1a (cho) exchange (EX_gt1a_cho_e): a ganglioside GT1a (d18:1(4E)) [extracellular region] => a ganglioside GT1a (d18:1(4E)) [model boundary]
- Oxidized glutathione exchange (EX_gthox_e): glutathione disulfide [extracellular region] => glutathione disulfide [model boundary]
- Reduced glutathione exchange (EX_gthrd_e): glutathione [extracellular region] => glutathione [model boundary]
- EX hco3 LPAREN e RPAREN (EX_hco3_e): hydrogencarbonate [extracellular region] <=> hydrogencarbonate [model boundary]
- Exchange of hydrosulfide (EX_HC00250_e): hydrogen sulfide [extracellular region] => hydrogen sulfide [model boundary]
- Hyaluronan exchange (EX_ha_e): Hyaluronan [extracellular region] => Hyaluronan [model boundary]. EC 3.2.1.35
- Hydroxy coumarin exchange (EX_hcoumarin_e): umbelliferone [extracellular region] => umbelliferone [model boundary]
- 4,17 dihydroxy estradiol exchange (EX_hestratriol_e): 4-hydroxy-17beta-estradiol [extracellular region] => 4-hydroxy-17beta-estradiol [model boundary]
- Exchange reaction for 3-hydroxyhexadecanoyl carnitine (EX_3hexdcrn_e): 3-hydroxyhexadecanoylcarnitine [extracellular region] => 3-hydroxyhexadecanoylcarnitine [model boundary]
- Histamine exchange (EX_hista_e): histamine [extracellular region] => histamine [model boundary]
- L-Histidine exchange (EX_his__L_e): L-histidine [extracellular region] <=> L-histidine [model boundary]
- L-Homoserine exchange (EX_hom__L_e): L-homoserine [extracellular region] => L-homoserine [model boundary]
- Heptadecanoate exchange (EX_hpdca_e): heptadecanoate [extracellular region] => heptadecanoate [model boundary]
- 4 hydroxy retinoic acid demand (DM_hretn_n): all-trans-4-hydroxyretinoate [nucleus] => all-trans-4-hydroxyretinoate [model boundary]
- Heparan sulfate proteoglycan exchange (EX_hspg_e): Heparan sulfate proteoglycan [extracellular region] => Heparan sulfate proteoglycan [model boundary]
- Hydroxylated taxol exchange (EX_htaxol_e): 6-hydroxypaclitaxel [extracellular region] => 6-hydroxypaclitaxel [model boundary]
- Exchange reaction for 3-hydroxy-tetradecanoyl carnitine (EX_3tdcrn_e): 3-hydroxytetradecanoylcarnitine [extracellular region] => 3-hydroxytetradecanoylcarnitine [model boundary]
- Exchange of L-iduronate (EX_idour_e): aldehydo-L-iduronate [extracellular region] => aldehydo-L-iduronate [model boundary]
- IDP exchange (EX_idp_e): IDP [extracellular region] => IDP [model boundary]
- L-Isoleucine exchange (EX_ile__L_e): L-isoleucine [extracellular region] <=> L-isoleucine [model boundary]
- Exchange reaction for isovaleryl carnitine (EX_ivcrn_e): O-3-methylbutanoyl-(R)-carnitine [extracellular region] => O-3-methylbutanoyl-(R)-carnitine [model boundary]
- Keratan sulfate II (core 2-linked) exchange (EX_ksii_core2_e): Keratan sulfate II (core 2-linked) [extracellular region] => Keratan sulfate II (core 2-linked) [model boundary]
- Keratan sulfate II (core 4-linked) exchange (EX_ksii_core4_e): Keratan sulfate II (core 4-linked) [extracellular region] => Keratan sulfate II (core 4-linked) [model boundary]
- Keratan sulfate I exchange (EX_ksi_e): Keratan sulfate I [extracellular region] => Keratan sulfate I [model boundary]
- K+ exchange (EX_k_e): K(+) [extracellular region] => K(+) [model boundary]
- L-Lactate exchange (EX_lac__L_e): (S)-lactate [extracellular region] => (S)-lactate [model boundary]
- Leukotriene A4 exchange (EX_leuktrA4_e): leukotriene A4 [extracellular region] => leukotriene A4 [model boundary]
- Leukotriene B4 exchange (EX_leuktrB4_e): leukotriene B4 [extracellular region] => leukotriene B4 [model boundary]
- Leukotriene D4 exchange (EX_leuktrD4_e): leukotriene D4 [extracellular region] => leukotriene D4 [model boundary]
- Leukotriene E4 exchange (EX_leuktrE4_e): leukotriene E4 [extracellular region] => leukotriene E4 [model boundary]
- Leukotriene F4 exchange (EX_leuktrF4_e): Leukotriene F4 cytosol [extracellular region] => Leukotriene F4 cytosol [model boundary]
- Lignoceric acid exchange (EX_lgnc_e): tetracosanoate [extracellular region] => tetracosanoate [model boundary]
- Limonene exchange (EX_limnen_e): (4S)-limonene [extracellular region] => (4S)-limonene [model boundary]
- Linoelaidic acid exchange (EX_lneldc_e): linoelaidic acid [extracellular region] => linoelaidic acid [model boundary]
- Linoleic acid (all cis C18:2) exchange (EX_lnlc_e): (9Z,12Z)-octadecadienoate [extracellular region] => (9Z,12Z)-octadecadienoate [model boundary]
- Alpha-Linolenic acid exchange (EX_lnlnca_e): (9Z,12Z,15Z)-octadecatrienoate [extracellular region] => (9Z,12Z,15Z)-octadecatrienoate [model boundary]
- Gamma-linolenic acid exchange (EX_lnlncg_e): (6Z,9Z,12Z)-octadecatrienoate [extracellular region] => (6Z,9Z,12Z)-octadecatrienoate [model boundary]
- Exchange reaction for lysophosphatidylcholine (EX_lpchol_cho_e): Lysophosphatidylcholine [extracellular region] => Lysophosphatidylcholine [model boundary]
- Monoacylglycerol 2 (cho) exchange (EX_mag_cho_e): Monoacylglycerol 2 [extracellular region] => Monoacylglycerol 2 [model boundary]
- Methanol exchange (EX_meoh_e): methanol [extracellular region] => methanol [model boundary]
- 3-mercaptolactate-cysteine disulfide exchange (EX_mercplaccys_e): 3-mercaptolactic acid-cysteine disulfide [extracellular region] => 3-mercaptolactic acid-cysteine disulfide [model boundary]
- L-Methionine exchange (EX_met__L_e): L-methionine [extracellular region] <=> L-methionine [model boundary]
- Methylglyoxal exchange (EX_mthgxl_e): methylglyoxal [extracellular region] => methylglyoxal [model boundary]
- N-Acetyl-beta-D-glucosaminyl-1,2-alpha-D-mannosyl-1,3-(N-acetyl-beta-D-glucosaminyl-1,2-alpha-D-mannosyl-1,6)-(N-acetyl-beta-D-glucosaminyl-1,4)-beta-D-mannosyl-1,4-N-acetyl-beta-D-glucosaminyl-R exchange (EX_n2m2nmasn_e): N-Acetyl-beta-D-glucosaminyl-1,2-alpha-D-mannosyl-1,3-(N-acetyl-beta-D-glucosaminyl-1,2-alpha-D-mannosyl-1,6)-(N-acetyl-beta-D-glucosaminyl-1,4)-beta-D-mannosyl-1,4-N-acetyl-beta-D-glucosaminyl-R [extracellular region] => N-Acetyl-beta-D-glucosaminyl-1,2-alpha-D-mannosyl-1,3-(N-acetyl-beta-D-glucosaminyl-1,2-alpha-D-mannosyl-1,6)-(N-acetyl-beta-D-glucosaminyl-1,4)-beta-D-mannosyl-1,4-N-acetyl-beta-D-glucosaminyl-R [model boundary]
- Sodium exchange (EX_na1_e): Na(+) [extracellular region] => Na(+) [model boundary]. EC 7.2.4.5
- Nicotinate exchange (EX_nac_e): nicotinate [extracellular region] => nicotinate [model boundary]
- Nicotinamide adenine dinucleotide phosphate exchange (EX_nadp_e): NADP(+) [extracellular region] => NADP(+) [model boundary]
- Nicotinamide adenine dinucleotide exchange (EX_nad_e): NAD(+) [extracellular region] => NAD(+) [model boundary]
- Nitrite exchange (EX_no2_e): nitrite [extracellular region] => nitrite [model boundary]
- Nicotinamide exchange (EX_ncam_e): nicotinamide [extracellular region] => nicotinamide [model boundary]
- Ammonia exchange (EX_nh4_e): NH4(+) [extracellular region] => NH4(+) [model boundary]
- Naphthalene exchange (EX_npthl_e): naphthalene [extracellular region] => naphthalene [model boundary]
- Sulfate derivative of norepinephrine exchange (EX_nrpphrsf_e): (R)-noradrenaline 4'-O-sulfate [extracellular region] => (R)-noradrenaline 4'-O-sulfate [model boundary]
- Norepinephrine exchange (EX_nrpphr_e): (R)-noradrenaline [extracellular region] => (R)-noradrenaline [model boundary]
- Nervonic acid exchange (EX_nrvnc_e): (15Z)-tetracosenoate [extracellular region] => (15Z)-tetracosenoate [model boundary]
- O2 exchange (EX_o2_e): O2 [extracellular region] <=> O2 [model boundary]
- 9-O-Acetylated GD3 (cho) exchange (EX_oagd3_cho_e): 9-O-Ac-alpha-Neu5Ac-(2->8)-alpha-Neu5Ac-(2->3)-beta-D-Gal-(1->4)-beta-D-Glc-(1<->1')-Cer [extracellular region] => 9-O-Ac-alpha-Neu5Ac-(2->8)-alpha-Neu5Ac-(2->3)-beta-D-Gal-(1->4)-beta-D-Glc-(1<->1')-Cer [model boundary]
- 9-O-Acetylated GT3 (cho) exchange (EX_oagt3_cho_e): 9-O-Acetylated GT3 [extracellular region] => 9-O-Acetylated GT3 [model boundary]
- Omeprazole exchange (EX_omeprazole_e): 5-methoxy-2-{[(4-methoxy-3,5-dimethylpyridin-2-yl)methyl]sulfinyl}-1H-benzimidazole [extracellular region] => 5-methoxy-2-{[(4-methoxy-3,5-dimethylpyridin-2-yl)methyl]sulfinyl}-1H-benzimidazole [model boundary]
- Naphthalene epoxide exchange (EX_onpthl_e): naphthalene 1,2-oxide [extracellular region] => naphthalene 1,2-oxide [model boundary]
- 4-oxo-retonoic acid demand (DM_oretn_n): all-trans-4-oxoretinoate [nucleus] => all-trans-4-oxoretinoate [model boundary]
- 13-cis-oxo-retinoic acid demand (DM_13_cis_oretn_n): 4-Oxoisotretinoin [nucleus] => 4-Oxoisotretinoin [model boundary]
- Ornithine exchange (EX_orn_e): L-ornithine [extracellular region] => L-ornithine [model boundary]
- Orotate exchange (EX_orot_e): orotate [extracellular region] => orotate [model boundary]
- Oxalate exchange (EX_oxa_e): oxalate [extracellular region] => oxalate [model boundary]
- 1-alkyl 2-acteylglycerol 3-phosphocholine (cho) exchange (EX_paf_cho_e): 1-alkyl 2-acteylglycerol 3-phosphocholine [extracellular region] => 1-alkyl 2-acteylglycerol 3-phosphocholine [model boundary]
- Exchange reaction for pan4p (EX_pan4p_e): (R)-4'-phosphopantetheine [extracellular region] => (R)-4'-phosphopantetheine [model boundary]
- Phosphatidylcholine (cho) exchange (EX_pchol_cho_e): Phosphatidylcholine [extracellular region] => Phosphatidylcholine [model boundary]
- Peptidyl-L-lysine exchange (EX_peplys_e): Peptidyl-L-lysine [extracellular region] => Peptidyl-L-lysine [model boundary]
- Perillyl alcohol exchange (EX_perillyl_e): perillyl alcohol [extracellular region] => perillyl alcohol [model boundary]
- Exchange reaction for phosphatidylethanolamine (EX_pe_cho_e): Phosphatidylethanolamine [extracellular region] => Phosphatidylethanolamine [model boundary]
- Phosphatidylglycerol (cho) exchange (EX_pglyc_cho_e): Phosphatidylglycerol(1-) [extracellular region] => Phosphatidylglycerol(1-) [model boundary]
- Alpha-N-Phenylacetyl-L-glutamine exchange (EX_pheacgln_e): N(2)-phenylacetyl-L-glutamine [extracellular region] => N(2)-phenylacetyl-L-glutamine [model boundary]
- Protoheme exchange (EX_pheme_e): heme b [extracellular region] => heme b [model boundary]
- L-Phenylalanine exchange (EX_phe__L_e): L-phenylalanine [extracellular region] <=> L-phenylalanine [model boundary]
- Phytanic acid exchange (EX_phyt_e): 3,7,11,15-tetramethylhexadecanoate [extracellular region] => 3,7,11,15-tetramethylhexadecanoate [model boundary]
- (R)-Pantothenate exchange (EX_pnto__R_e): (R)-pantothenate [extracellular region] => (R)-pantothenate [model boundary]
- Propionate exchange (EX_ppa_e): propanoate [extracellular region] => propanoate [model boundary]
- Diphosphate exchange (EX_ppi_e): diphosphate [extracellular region] => diphosphate [model boundary]
- Progesterone exchange (EX_prgstrn_e): progesterone [extracellular region] => progesterone [model boundary]
- Prostaglandin E2 exchange (EX_prostge2_e): prostaglandin E2 [extracellular region] => prostaglandin E2 [model boundary]
- Prostaglandin I2(1-) exchange (EX_prostgi2_e): prostaglandin I2 [extracellular region] => prostaglandin I2 [model boundary]
- D-Proline exchange (EX_pro__D_e): D-proline [extracellular region] => D-proline [model boundary]
- Pentadecanoate exchange (EX_ptdca_e): pentadecanoate [extracellular region] => pentadecanoate [model boundary]
- Putrescine exchange (EX_ptrc_e): putrescine [extracellular region] => putrescine [model boundary]
- Pyridoxamine exchange (EX_pydam_e): pyridoxamine [extracellular region] => pyridoxamine [model boundary]
- Exchange of pyridoxal 5-phosphate(2-) (EX_pydx5p_e): pyridoxal 5'-phosphate [extracellular region] => pyridoxal 5'-phosphate [model boundary]
- Pyridoxine exchange (EX_pydxn_e): pyridoxine [extracellular region] <=> pyridoxine [model boundary]
- Pyridoxal exchange (EX_pydx_e): pyridoxal [extracellular region] => pyridoxal [model boundary]
- Pyruvate exchange (EX_pyr_e): pyruvate [extracellular region] => pyruvate [model boundary]
- Exchange reaction for ubiquinol (EX_q10h2_e): ubiquinol-10 [extracellular region] => ubiquinol-10 [model boundary]
- Retinoate exchange (EX_retn_e): all-trans-retinoate [extracellular region] => all-trans-retinoate [model boundary]
- 13-cis-retinoate demand (DM_13_cis_retn_n): 13-cis-retinoate [nucleus] => 13-cis-retinoate [model boundary]
- Ribitol exchange (EX_rbt_e): ribitol [extracellular region] => ribitol [model boundary]
- Fatty acid retinol exchange (EX_retfa_e): Fatty acid retinol [extracellular region] => Fatty acid retinol [model boundary]
- Fatty acid 9-cis-retinol exchange (EX_9_cis_retfa_e): Fatty acid 9-cis-retinol [extracellular region] => Fatty acid 9-cis-retinol [model boundary]
- Fatty acid 11-cis-retinol exchange (EX_11_cis_retfa_e): Fatty acid 11-cis-retinol [extracellular region] => Fatty acid 11-cis-retinol [model boundary]
- 13-cis-retinoyl glucuronide exchange (EX_13_cis_retnglc_e/EX_retnglc_e): all-trans-retinoyl-1-O-(beta-D-glucuronate) [extracellular region] => all-trans-retinoyl-1-O-(beta-D-glucuronate) [model boundary]
- Retinol exchange (EX_retinol_e): all-trans-retinol [extracellular region] => all-trans-retinol [model boundary]
- Riboflavin exchange (EX_ribflv_e): riboflavin [extracellular region] => riboflavin [model boundary]
- D-Ribose exchange (EX_rib__D_e): D-ribose [extracellular region] => D-ribose [model boundary]
- PA6 exchange (EX_s2l2fn2m2masn_e): PA6 [extracellular region] => PA6 [model boundary]
- De-Fuc form of PA6 exchange (EX_s2l2n2m2masn_e): De-Fuc form of PA6 [extracellular region] => De-Fuc form of PA6 [model boundary]
- Sarcosine exchange (EX_sarcs_e): sarcosine [extracellular region] => sarcosine [model boundary]
- D-Sorbitol exchange (EX_sbt__D_e): D-sorbitol [extracellular region] => D-sorbitol [model boundary]
- Selenate exchange (EX_sel_e): selenate [extracellular region] => selenate [model boundary]
- L-Serine exchange (EX_ser__L_e): L-serine [extracellular region] <=> L-serine [model boundary]
- Exchange reaction for sulfocysteine (EX_slfcys_e): S-sulfo-L-cysteine [extracellular region] => S-sulfo-L-cysteine [model boundary]
- Sulfate exchange (EX_so4_e): sulfate [extracellular region] <=> sulfate [model boundary]
- Sphingosylphosphorylcholine (cho) exchange (EX_spc_cho_e): Sphingosylphosphorylcholine [extracellular region] => Sphingosylphosphorylcholine [model boundary]
- Spermidine exchange (EX_spmd_e): spermidine [extracellular region] => spermidine [model boundary]
- Spermine exchange (EX_sprm_e): spermine [extracellular region] => spermine [model boundary]
- Demand for Spermine, Cytosolic (DM_sprm_c): spermine [cytoplasm] => spermine [model boundary]
- Serotonin exchange (EX_srtn_e): serotonin [extracellular region] => serotonin [model boundary]
- Stearidonic acid exchange (EX_strdnc_e): (6Z,9Z,12Z,15Z)-octadecatetraenoate [extracellular region] => (6Z,9Z,12Z,15Z)-octadecatetraenoate [model boundary]
- Succinate exchange (EX_succ_e): succinate [extracellular region] => succinate [model boundary]
- Sink Ser/Thr (SK_Ser_Thr_g): Ser FSLASH Thr [Golgi apparatus] <=> Ser FSLASH Thr [model boundary]
- DM Ser FSLASH Thr LPAREN ly RPAREN (DM_Ser_Thr_l): Ser FSLASH Thr [lysosome] => Ser FSLASH Thr [model boundary]
- Triacylglycerol (cho) exchange (EX_tag_cho_e): Triglyceride [extracellular region] => Triglyceride [model boundary]
- Taurine exchange (EX_taur_e): taurine [extracellular region] => taurine [model boundary]
- Paclitaxel exchange (EX_taxol_e): paclitaxel [extracellular region] => paclitaxel [model boundary]
- Thiocyanate exchange (EX_tcynt_e): thiocyanate [extracellular region] => thiocyanate [model boundary]
- Taurochenodeoxycholate exchange (EX_tdchola_e): Taurochenodeoxycholate [extracellular region] => Taurochenodeoxycholate [model boundary]
- Tetracosahexaenoic acid, n-3 exchange (EX_tethex3_e): Tetracosahexaenoic acid, n-3 [extracellular region] => Tetracosahexaenoic acid, n-3 [model boundary]
- Tetracosapentaenoic acid, n-3 exchange (EX_tetpent3_e): (9Z,12Z,15Z,18Z,21Z)-tetracosapentaenoate [extracellular region] => (9Z,12Z,15Z,18Z,21Z)-tetracosapentaenoate [model boundary]
- Tetracosapentaenoic acid, n-6 exchange (EX_tetpent6_e): (6Z,9Z,12Z,15Z,18Z)-tetracosapentaenoate [extracellular region] => (6Z,9Z,12Z,15Z,18Z)-tetracosapentaenoate [model boundary]
- Tetracosatetraenoic acid n-6 exchange (EX_tettet6_e): tetracosatetraenoic acid n-6 [extracellular region] => tetracosatetraenoic acid n-6 [model boundary]
- Thymidine exchange (EX_thymd_e): thymidine [extracellular region] => thymidine [model boundary]
- L-Threonine exchange (EX_thr__L_e): L-threonine [extracellular region] <=> L-threonine [model boundary]
- L-Thyroxine exchange (EX_thyox__L_e): L-thyroxine [extracellular region] => L-thyroxine [model boundary]
- Exchange reaction for tiglyl carnitine (EX_c51crn_e): O-tiglylcarnitine [extracellular region] => O-tiglylcarnitine [model boundary]
- Timnodonic acid exchange (EX_tmndnc_e): (5Z,8Z,11Z,14Z,17Z)-eicosapentaenoate [extracellular region] => (5Z,8Z,11Z,14Z,17Z)-eicosapentaenoate [model boundary]
- Tolbutamide exchange (EX_tolbutamide_e): tolbutamide [extracellular region] => tolbutamide [model boundary]
- Triiodothyronine sulfate exchange (EX_triodthysuf_e): 3,3',5-triiodo-L-thyronine sulfate [extracellular region] => 3,3',5-triiodo-L-thyronine sulfate [model boundary]
- Triiodothyronine exchange (EX_triodthy_e): 3,3',5-triiodo-L-thyronine [extracellular region] => 3,3',5-triiodo-L-thyronine [model boundary]
- Testosterone glucuronide exchange (EX_tststeroneglc_e): testosterone 17-O-(beta-D-glucuronate) [extracellular region] => testosterone 17-O-(beta-D-glucuronate) [model boundary]
- Testosterone sulfate exchange (EX_tststerones_e): testosterone 17-sulfate [extracellular region] => testosterone 17-sulfate [model boundary]
- Thiosulfate exchange (EX_tsul_e): thiosulfate [extracellular region] => thiosulfate [model boundary]
- Thromboxane A2 exchange (EX_txa2_e): thromboxane A2 [extracellular region] => thromboxane A2 [model boundary]
- Tyramine O-sulfate exchange (EX_tymsf_e): sulfuric acid [4-(2-aminoethyl)phenyl] ester [extracellular region] => sulfuric acid [4-(2-aminoethyl)phenyl] ester [model boundary]
- Urate exchange (EX_urate_e): urate [extracellular region] => urate [model boundary]
- Vaccenic acid exchange (EX_vacc_e): vaccenic acid [extracellular region] => vaccenic acid [model boundary]
- L-Valine exchange (EX_val__L_e): L-valine [extracellular region] <=> L-valine [model boundary]
- Vitamin D2 exchange (EX_vitd2_e): vitamin D2 [extracellular region] => vitamin D2 [model boundary]
- Vitamin D3 exchange (EX_vitd3_e): calciol [extracellular region] => calciol [model boundary]
- EX phyQ (EX_phllqne_e): phylloquinone [extracellular region] => phylloquinone [model boundary]
- Omega hydroxy dodecanoate (n-C12:0) exchange (EX_whddca_e): 12-hydroxydodecanoate [extracellular region] => 12-hydroxydodecanoate [model boundary]
- Omega hydroxy hexadecanoate (n-C16:0) exchange (EX_whhdca_e): 16-hydroxyhexadecanoate [extracellular region] => 16-hydroxyhexadecanoate [model boundary]
- Omega hydroxy tetradecanoate (n-C14:0) exchange (EX_whttdca_e): 14-hydroxytetradecanoate [extracellular region] => 14-hydroxytetradecanoate [model boundary]
- 7-alpha,24(S)-Dihydroxycholesterol exchange (EX_xoltri24_e): (24S)-7alpha-dihydroxycholesterol [extracellular region] => (24S)-7alpha-dihydroxycholesterol [model boundary]
- 7-alpha,25-Dihydroxycholesterol exchange (EX_xoltri25_e): 7alpha,25-dihydroxycholesterol [extracellular region] => 7alpha,25-dihydroxycholesterol [model boundary]
- 7-alpha,27-Dihydroxycholesterol exchange (EX_xoltri27_e): (25R)-cholest-5-en-3beta,7alpha,26-triol [extracellular region] => (25R)-cholest-5-en-3beta,7alpha,26-triol [model boundary]
- Xylitol exchange (EX_xylt_e): xylitol [extracellular region] => xylitol [model boundary]
- D-Xylose exchange (EX_xyl__D_e): D-xylose [extracellular region] => D-xylose [model boundary]
- Gamma-Tocopherol exchange (EX_yvite_e): Gamma-Tocopherol [extracellular region] => Gamma-Tocopherol [model boundary]
- Gamma-Tocopherol demand (DM_yvite_c): Gamma-Tocopherol [cytoplasm] => Gamma-Tocopherol [model boundary]
- Zinc exchange (EX_HC02172_e): Zn(2+) [extracellular region] => Zn(2+) [model boundary]
- ApoA1 exchange (EX_HC00004_e): ApoA1 [extracellular region] => ApoA1 [model boundary]
- Cholate exchange (EX_cholate_e): cholate [extracellular region] => cholate [model boundary]
- Exchange reaction for ptth (EX_ptth_e): (R)-pantetheine [extracellular region] => (R)-pantetheine [model boundary]
- Chenodeoxycholate exchange (EX_C02528_e): chenodeoxycholate [extracellular region] => chenodeoxycholate [model boundary]
- Xanthurenic acid exchange (EX_C02470_e): xanthurenate [extracellular region] => xanthurenate [model boundary]
- Estrone 3-sulfate exchange (EX_estrones_e): estrone 3-sulfate [extracellular region] => estrone 3-sulfate [model boundary]
- 20-hydroxy-arachidonate exchange (EX_wharachd_e): 20-hydroxy-(5Z,8Z,11Z,14Z)-eicosatetraenoate [extracellular region] => 20-hydroxy-(5Z,8Z,11Z,14Z)-eicosatetraenoate [model boundary]
- Prostaglandin A1(1-) exchange (EX_HC02202_e): prostaglandin A1 [extracellular region] => prostaglandin A1 [model boundary]
- Prostaglandin-a2 exchange (EX_HC02203_e): prostaglandin A2 [extracellular region] => prostaglandin A2 [model boundary]
- Prostaglandin-b1 exchange (EX_HC02204_e): prostaglandin B1 [extracellular region] => prostaglandin B1 [model boundary]
- Prostaglandin-b2 exchange (EX_HC02205_e): prostaglandin B2 [extracellular region] => prostaglandin B2 [model boundary]
- Prostaglandin C1(1-) exchange (EX_HC02206_e): prostaglandin C1 [extracellular region] => prostaglandin C1 [model boundary]
- Prostaglandin-c2 exchange (EX_HC02207_e): prostaglandin C2 [extracellular region] => prostaglandin C2 [model boundary]
- Prostaglandin-d1 exchange (EX_HC02208_e): prostaglandin D1 [extracellular region] => prostaglandin D1 [model boundary]
- Prostaglandin-d3 exchange (EX_HC02210_e): prostaglandin D3 [extracellular region] => prostaglandin D3 [model boundary]
- Prostaglandin E1 exchange (EX_prostge1_e): prostaglandin E1 [extracellular region] => prostaglandin E1 [model boundary]
- Prostaglandin-e3 exchange (EX_HC02213_e): Prostaglandin E3 [extracellular region] => Prostaglandin E3 [model boundary]
- Prostaglandin-f1alpha exchange (EX_HC02214_e): prostaglandin F1alpha [extracellular region] => prostaglandin F1alpha [model boundary]
- Prostaglandin-f2beta exchange (EX_HC02216_e): Prostaglandin-f2beta [extracellular region] => Prostaglandin-f2beta [model boundary]
- Prostaglandin-g2 exchange (EX_HC02217_e): prostaglandin G2 [extracellular region] => prostaglandin G2 [model boundary]
- Prostaglandin H2(1-) exchange (EX_prostgh2_e): prostaglandin H2 [extracellular region] => prostaglandin H2 [model boundary]
- Exchange of hypotaurine (EX_hyptaur_e): hypotaurine [extracellular region] => hypotaurine [model boundary]
- CAMP exchange (EX_camp_e): 3',5'-cyclic AMP [extracellular region] => 3',5'-cyclic AMP [model boundary]
- Iodide exchange (EX_i_e): iodide [extracellular region] => iodide [model boundary]
- (R)-3-Hydroxybutanoate transport via H+ symport (EX_bhb_e): (R)-3-hydroxybutanoate [extracellular region] => (R)-3-hydroxybutanoate [model boundary]
- (BIOMASS_EXT): biomass [cytoplasm] => biomass [model boundary]
- 4 hydroxyphenylacetate exchange (EX_4hphac_e): 4-hydroxyphenylacetate [extracellular region] => 4-hydroxyphenylacetate [model boundary]
- Exchange reaction for myristoyl carnitine (EX_ttdcrn_e): O-tetradecanoyl-(R)-carnitine [extracellular region] => O-tetradecanoyl-(R)-carnitine [model boundary]
- DM 56iqcrbxlt (DM_56iqcrbxlt_c): indole-5,6-quinone-2-carboxylate [cytoplasm] => indole-5,6-quinone-2-carboxylate [model boundary]
- DM Ser Gly FSLASH Ala X Gly LPAREN ly RPAREN (DM_Ser_Gly_Ala_X_Gly_l): Protein serine [lysosome] => Protein serine [model boundary]
- Demand for Core5, Golgi Apparatus (DM_core5_g): Core5 [Golgi apparatus] => Core5 [model boundary]
- Demand for Core7, Golgi Apparatus (DM_core7_g): Core7 [Golgi apparatus] => Core7 [model boundary]
- Demand for Core8, Golgi Apparatus (DM_core8_g): Core8 [Golgi apparatus] => Core8 [model boundary]
- DM dem2emgacpail prot cho (DM_dem2emgacpail_prot_cho_r): Deacylated-(phosphoethanolaminyl-dimannosyl),(phosphoethanolaminyl)-mannosyl-glucosaminyl-acylphosphatidylinositol [endoplasmic reticulum] => Deacylated-(phosphoethanolaminyl-dimannosyl),(phosphoethanolaminyl)-mannosyl-glucosaminyl-acylphosphatidylinositol [model boundary]
- DM dgpi prot cho (DM_dgpi_prot_cho_r): Deacylated-glycophosphatidylinositol (GPI)-anchored protein [endoplasmic reticulum] => Deacylated-glycophosphatidylinositol (GPI)-anchored protein [model boundary]
- Demand for Disialyl-T Antigen, Golgi Apparatus (DM_dsT_antigen_g): DsT antigen [Golgi apparatus] => DsT antigen [model boundary]
- DM epo (DM_epo_g): Erythropoietin [Golgi apparatus] => Erythropoietin [model boundary]
- Ethanolamine phosphate demand (DM_ethamp_r): phosphoethanolamine [endoplasmic reticulum] => phosphoethanolamine [model boundary]
- Demand for gncore 2, Golgi Apparatus (DM_gncore2_g): GlcNAc-alpha-1,4-Core 2 [Golgi apparatus] => GlcNAc-alpha-1,4-Core 2 [model boundary]
- DM gpi sig LPAREN er RPAREN (DM_gpi_sig_r): Glycophosphatidylinositol (GPI) signal sequence (C-terminal peptide) [endoplasmic reticulum] => Glycophosphatidylinositol (GPI) signal sequence (C-terminal peptide) [model boundary]
- DM igg (DM_igg_g): Igg [Golgi apparatus] => Igg [model boundary]
- Demand for 2-Keto-3-Deoxy-D-Glycero-D-Galactononic Acid, Cytosolic (DM_kdn_c): 2-keto-3-deoxy-D-glycero-D-galactononic acid [cytoplasm] => 2-keto-3-deoxy-D-glycero-D-galactononic acid [model boundary]
- Demand for ((N-Acetyl-D-Glucosaminyl)5-(Alpha-D-Mannosyl)2-Beta-D-Mannosyl-Diacetylchitobiosyl)-L-Asparagine (Protein), Golgi Apparatus (DM_n5m2masn_g): ((N-acetyl-D-glucosaminyl)5-(alpha-D-mannosyl)2-beta-D-mannosyl-diacetylchitobiosyl)-L-asparagine (protein) [Golgi apparatus] => ((N-acetyl-D-glucosaminyl)5-(alpha-D-mannosyl)2-beta-D-mannosyl-diacetylchitobiosyl)-L-asparagine (protein) [model boundary]
- Demand for Sialyl-Tn Antigen, Golgi Apparatus (DM_sTn_antigen_g): a sialyl-Tn antigen [Golgi apparatus] => a sialyl-Tn antigen [model boundary]
- 12(S)-HPETE(1-) exchange (EX_12HPET_e): (12S)-hydroperoxy-(5Z,8Z,10E,14Z)-eicosatetraenoate [extracellular region] => (12S)-hydroperoxy-(5Z,8Z,10E,14Z)-eicosatetraenoate [model boundary]
